Heparin biosynthesis in Tribolium castaneum

Class: Glycan metabolism. Proteins placed by automatic annotation (unreviewed entries).

Member: heparosan-N-sulfate-glucuronate 5-epimerase (EC 5.1.3.17). Genes: AUGUSTUS-3.0.2_12612 (TcasGA2_TC012612, D6WZ61)
  [heparosan-N-sulfate](n) = [heparan-N-sulfate](n) [RHEA:20197]
Other members. Genes: AUGUSTUS-3.0.2_13993 (TcasGA2_TC013993, D6WJ22)
